A KEGG organism pathway
Organism: Pseudoalteromonas aliena (Prokaryotes > Bacteria > other Gammaproteobacteria > Pseudoalteromonas)
Genes are placed on KEGG's reference pathway by orthology. The organism may not use every step.
Only part of this genome's gene assignments is listed here.

Reaction sequence 1:
1) L-Tyrosine <=> 3-(4-Hydroxyphenyl)pyruvate. L-Tyrosine + 2-Oxoglutarate <=> 3-(4-Hydroxyphenyl)pyruvate + L-Glutamate (R00734, EC 2.6.1.1, 2.6.1.9). Catalysed by aspartate aminotransferase: B0W48_19820; histidinol-phosphate aminotransferase: B0W48_01245, B0W48_09735.
2) 3-(4-Hydroxyphenyl)pyruvate => Homogentisate. 3-(4-Hydroxyphenyl)pyruvate + Oxygen <=> Homogentisate + CO2 (R02521, EC 1.13.11.27). Catalysed by 4-hydroxyphenylpyruvate dioxygenase: B0W48_13180.
3) Homogentisate => 4-Maleylacetoacetate. Homogentisate + Oxygen <=> 4-Maleylacetoacetate (R02519, EC 1.13.11.5). Catalysed by homogentisate 1,2-dioxygenase: B0W48_00335.
4) 4-Maleylacetoacetate <=> 4-Fumarylacetoacetate (R03181, EC 5.2.1.2). Catalysed by maleylacetoacetate isomerase: B0W48_00330.
5) 4-Fumarylacetoacetate => Acetoacetate + Fumarate. Acetoacetate + Fumarate <=> 4-Fumarylacetoacetate + H2O (R01364, EC 3.7.1.2). Catalysed by fumarylacetoacetase: B0W48_13175.

Further reactions:
  5-Carboxymethyl-2-hydroxymuconate <=> 5-Carboxy-2-oxohept-3-enedioate (R04379, EC 5.3.3.10). Catalysed by 5-carboxymethyl-2-hydroxymuconate isomerase: B0W48_10305.
  L-Tyrosine => 3,4-Dihydroxy-L-phenylalanine. L-Tyrosine + Oxygen <=> 3,4-Dihydroxy-L-phenylalanine + H2O (R00731, EC 1.14.18.1). Catalysed by tyrosinase: B0W48_17090.
  5,6-Dihydroxyindole => Indole-5,6-quinone. 2 5,6-Dihydroxyindole + Oxygen <=> 2 Indole-5,6-quinone + 2 H2O (R04884, EC 1.14.18.1). Catalysed by tyrosinase: B0W48_17090.
  L-Tyrosine => Dopaquinone. 3,4-Dihydroxy-L-phenylalanine + L-Tyrosine + Oxygen <=> Dopaquinone + 3,4-Dihydroxy-L-phenylalanine + H2O (R02078, EC 1.14.18.1). Catalysed by tyrosinase: B0W48_17090.
  Succinate semialdehyde => Succinate. Succinate semialdehyde + NAD+ + H2O <=> Succinate + NADH + H+ (R00713, EC 1.2.1.16). Catalysed by succinate-semialdehyde dehydrogenase / glutarate-semialdehyde dehydrogenase: B0W48_05075, gabD (B0W48_06225).
  Succinate semialdehyde => Succinate. Succinate semialdehyde + NADP+ + H2O <=> Succinate + NADPH + H+ (R00714, EC 1.2.1.16, 1.2.1.79). Catalysed by succinate-semialdehyde dehydrogenase / glutarate-semialdehyde dehydrogenase: B0W48_05075, gabD.
  3,4-Dihydroxyphenylethyleneglycol <=> 3,4-Dihydroxymandelaldehyde. 3,4-Dihydroxyphenylethyleneglycol + NAD+ <=> 3,4-Dihydroxymandelaldehyde + NADH + H+ (R04880, EC 1.1.1.1). Catalysed by S-(hydroxymethyl)glutathione dehydrogenase / alcohol dehydrogenase: B0W48_03295; alcohol dehydrogenase, propanol-preferring: B0W48_01395.

This pathway is Tyrosine metabolism - Pseudoalteromonas aliena.
KEGG pathway paln00350
Class: Metabolism > Amino acid metabolism
